One subsystem of Path2Models BMID000000141332, a genome-scale metabolic model of Sulfurihydrogenibium sp. (strain YO3AOP1): 1 reaction and 2 genes.
The model assigns no subsystems; reactions are grouped by the KEGG pathway of their KEGG reaction, so a group may be only a fragment of its pathway. Arrows are two-way because the pipeline did not curate directions.

- (6R)-5,10-methylenetetrahydrofolate + H2O + glycine <=> L-serine + (6S)-5,6,7,8-tetrahydrofolate in the intracellular. 5,10-Methylenetetrahydrofolate:glycine hydroxymethyltransferase (EC 2.1.2.1), encoded by SYO3AOP1_1025 or MetaCyc_GI6I_1069_MONOMER. KEGG R00945.

Subsystem: Cyanoamino acid metabolism